Pentose and glucuronate interconversions - Pseudomonas germanica
KEGG pathway pgf00040
Organism: Pseudomonas germanica (Prokaryotes > Bacteria > other Gammaproteobacteria > Pseudomonas)
Derived from the reference map by orthology, which does not show that the pathway is active here.
Only part of this genome's gene assignments is listed here.
Class: Metabolism > Carbohydrate metabolism

## Reactions
  D-Xylulose <=> D-Xylulose 5-phosphate. ATP + D-Xylulose <=> ADP + D-Xylulose 5-phosphate (R01639, EC 2.7.1.17). Catalysed by xylulokinase: xylB (J0G10_16710).
  D-Glucose 1-phosphate => UDP-glucose. UTP + D-Glucose 1-phosphate <=> Diphosphate + UDP-glucose (R00289, EC 2.7.7.9). Catalysed by UTP--glucose-1-phosphate uridylyltransferase: galU (J0G10_17000), galU (J0G10_20630).
  D-Xylose <=> D-Xylulose (R01432, EC 5.3.1.5). Catalysed by xylose isomerase: xylA (J0G10_15865).
  D-Ribulose 5-phosphate <=> D-Xylulose 5-phosphate (R01529, EC 5.1.3.1). Catalysed by ribulose-phosphate 3-epimerase: rpe (J0G10_27970).
